Organism: Agaricus bisporus var. burnettii JB137-S8. Proteins placed by automatic annotation (unreviewed entries).

Member: 2-methoxy-6-polyprenyl-1,4-benzoquinol methylase (EC 2.1.1.201). Genes: COQ5 (AGABI1DRAFT_113964, K5XW23)
  a 2-methoxy-6-(all-trans-polyprenyl)benzene-1,4-diol + S-adenosyl-L-methionine = a 5-methoxy-2-methyl-3-(all-trans-polyprenyl)benzene-1,4-diol + S-adenosyl-L-homocysteine + H(+) [RHEA:28286]
Member: 3-demethylubiquinol 3-O-methyltransferase (EC 2.1.1.64); polyprenyldihydroxybenzoate methyltransferase (EC 2.1.1.114). Genes: COQ3 (AGABI1DRAFT_118851, K5W4P5)
  a 3-demethylubiquinol + S-adenosyl-L-methionine = a ubiquinol + S-adenosyl-L-homocysteine + H(+) [RHEA:44380]
  a 3-demethylubiquinone + S-adenosyl-L-methionine = a ubiquinone + S-adenosyl-L-homocysteine [RHEA:81215]
  a 3,4-dihydroxy-5-(all-trans-polyprenyl)benzoate + S-adenosyl-L-methionine = a 4-hydroxy-3-methoxy-5-(all-trans-polyprenyl)benzoate + S-adenosyl-L-homocysteine + H(+) [RHEA:44452]
Member: 4-hydroxybenzoate polyprenyltransferase (EC 2.5.1.39). Genes: AGABI1DRAFT_75742 (K5VUU3), AGABI1DRAFT_73134 (K5WXI0)
  an all-trans-polyprenyl diphosphate + 4-hydroxybenzoate = a 4-hydroxy-3-(all-trans-polyprenyl)benzoate + diphosphate [RHEA:44504]
Member: 4-hydroxy-3-methoxy-5-polyprenylbenzoate decarboxylase (EC 4.1.1.130). Genes: COQ4 (AGABI1DRAFT_114485, K5XUZ3)
  a 4-hydroxy-3-methoxy-5-(all-trans-polyprenyl)benzoate + H(+) = a 2-methoxy-6-(all-trans-polyprenyl)phenol + CO2 [RHEA:81179]
Member: 2-methoxy-6-polyprenylphenol 4-hydroxylase (EC 1.14.15.46); 4-hydroxy-3-polyprenylbenzoate 5-hydroxylase (EC 1.14.15.45). Genes: COQ6 (AGABI1DRAFT_36282, K5Y207)
  a 2-methoxy-6-(all-trans-polyprenyl)phenol + 2 reduced [2Fe-2S]-[ferredoxin] + O2 + 2 H(+) = a 2-methoxy-6-(all-trans-polyprenyl)benzene-1,4-diol + 2 oxidized [2Fe-2S]-[ferredoxin] + H2O [RHEA:81183]
  a 4-hydroxy-3-(all-trans-polyprenyl)benzoate + 2 reduced [2Fe-2S]-[ferredoxin] + O2 + 2 H(+) = a 3,4-dihydroxy-5-(all-trans-polyprenyl)benzoate + 2 oxidized [2Fe-2S]-[ferredoxin] + H2O [RHEA:81195]
Other members. Genes: AGABI1DRAFT_75470 (K5XUU5)

Pathway: ubiquinone biosynthesis (cofactor biosynthesis) in Agaricus bisporus var. burnettii JB137-S8.
